Phospholipid metabolism in Infirmifilum uzonense

Class: Lipid metabolism. Proteins placed by automatic annotation (unreviewed entries).

Member: archaetidylinositol phosphate synthase (EC 2.7.8.39). Genes: MA03_00430 (A0A0F7FJZ7)
  CDP-2,3-bis-O-(phytanyl)-sn-glycerol + 1D-myo-inositol 3-phosphate = saturated 1-archaetidyl-1D-myo-inositol 3-phosphate + CMP + H(+) [RHEA:36823]
